Ethanolamine degradation in Puniceibacterium antarcticum

Class: Amine and polyamine degradation. Proteins placed by automatic annotation (unreviewed entries).

Member: ethanolamine ammonia-lyase (EC 4.3.1.7). Genes: eutC (P775_20710, A0A2G8R9M7), eutB (P775_20715, A0A2G8R9Q1)
  ethanolamine = acetaldehyde + NH4(+) [RHEA:15313]
